plant sterol biosynthesis II

Organism: Spirodela polyrhiza
Source: SpirodelaCyc enzyme list, placed on PMN pathways by enzyme name (computationally predicted pathway/genome database)

Reactions in order:
[epoxysqualene biosynthesis]
1. 2 (2E,6E)-farnesyl diphosphate + NAD(P)H + H+ <=> squalene + 2 diphosphate + NAD(P)+ (EC 2.5.1.21; RXN-13162)
   enzyme: squalene synthase, encoded by SPIPO6G0033500
2. squalene + dioxygen + a reduced [NADPH-hemoprotein reductase] => (3S)-2,3-epoxy-2,3-dihydrosqualene + H2O + an oxidized [NADPH-hemoprotein reductase] (EC 1.14.14.17; SQUALENE-MONOOXYGENASE-RXN)
   enzyme: squalene,NADPH:oxygen oxidoreductase (2,3-epoxidizing), encoded by SPIPO3G0109700
3. (3S)-2,3-epoxy-2,3-dihydrosqualene => cycloartenol (EC 5.4.99.8; CYCLOARTENOL-SYNTHASE-RXN)
   enzyme: cycloartenol synthase, encoded by SPIPO10G0001000
4. cycloartenol + 2 ferrocytochrome b5 + dioxygen + 2 H+ => 4α-hydroxymethyl,4β,14α-dimethyl-9β,19-cyclo-5α-cholest-24-en-3β-ol + 2 ferricytochrome b5 + H2O (EC 1.14.13; RXN-11946)
   no enzyme is linked to this step in the database
5. 4α-hydroxymethyl,4β,14α-dimethyl-9β,19-cyclo-5α-cholest-24-en-3β-ol + 2 ferrocytochrome b5 + dioxygen + 2 H+ => 4α-formyl,4β,14α-dimethyl-9β,19-cyclo-5α-cholest-24-en-3β-ol + 2 ferricytochrome b5 + 2 H2O (EC 1.14.13; RXN-11947)
   no enzyme is linked to this step in the database
6. 4α-formyl,4β,14α-dimethyl-9β,19-cyclo-5α-cholest-24-en-3β-ol + 2 ferrocytochrome b5 + dioxygen + H+ => 4α-carboxy,4β,14α-dimethyl-9β,19-cyclo-5α-cholest-24-en-3β-ol + 2 ferricytochrome b5 + H2O (EC 1.14.13; RXN-11948)
   no enzyme is linked to this step in the database
7. 4α-carboxy,4β,14α-dimethyl-9β,19-cyclo-5α-cholest-24-en-3β-ol + NAD+ => 4α,14α-dimethyl-9β,19-cyclo-5α-cholest-24-en-3-one + NADH + CO2 (EC 1.1.1; RXN-11949)
   no enzyme is linked to this step in the database
8. 2 H+ + 2 NADPH + 4α,14α-dimethyl-9β,19-cyclo-5α-cholest-24-en-3-one => 2 NADP+ + 2 4α,14α-dimethyl-9β,19-cyclo-5α-cholest-24-en-3β-ol (EC 1.1.1; RXN-11950)
   no enzyme is linked to this step in the database
9. 4α,14α-dimethyl-9β,19-cyclo-5α-cholest-24-en-3β-ol => 4α,14α-dimethyl-5α-cholesta-8,24-dien-3β-ol (EC 5.5.1; RXN-11876)
   no enzyme is linked to this step in the database
10. 4α,14α-dimethyl-5α-cholesta-8,24-dien-3β-ol + 3 dioxygen + 3 reduced [NADPH-hemoprotein reductase] => 4α-methyl-5α-cholesta-8,14,24-trien-3β-ol + formate + 4 H2O + 3 oxidized [NADPH-hemoprotein reductase] + H+ (EC 1.14.14.154; RXN-11881)
   no enzyme is linked to this step in the database
11. 4α-methyl-5α-cholesta-8,14,24-trien-3β-ol + NADPH + H+ => 4α-methyl-zymosterol + NADP+ (EC 1.3.1; RXN-11878)
   no enzyme is linked to this step in the database
12. 4α-methyl-zymosterol <=> 4α-methyl-5α-cholesta-7,24-dien-3β-ol (EC 5.3.3.5; RXN-11884)
   no enzyme is linked to this step in the database
13. 4α-methyl-5α-cholesta-7,24-dien-3β-ol + dioxygen + 2 ferrocytochrome b5 + 2 H+ => 4α-hydroxymethyl-5α-cholesta-7,24-dien-3β-ol + 2 ferricytochrome b5 + H2O (EC 1.14.13; RXN-11956)
   no enzyme is linked to this step in the database
14. 4α-hydroxymethyl-5α-cholesta-7,24-dien-3β-ol + dioxygen + 2 ferrocytochrome b5 + 2 H+ => 4α-formyl-5α-cholesta-7,24-dien-3β-ol + 2 ferricytochrome b5 + 2 H2O (EC 1.14.13; RXN-11957)
   no enzyme is linked to this step in the database
15. 4α-formyl-5α-cholesta-7,24-dien-3β-ol + dioxygen + 2 ferrocytochrome b5 + H+ => 4α-carboxy-5α-cholesta-7,24-dien-3β-ol + 2 ferricytochrome b5 + H2O (EC 1.14.13; RXN-11958)
   no enzyme is linked to this step in the database
16. 4α-carboxy-5α-cholesta-7,24-dien-3β-ol + NAD+ => 5α-cholesta-7,24-dien-3-one + NADH + CO2 (EC 1.1.1.eh; RXN-11959)
   no enzyme is linked to this step in the database
17. 2 H+ + 2 NADPH + 5α-cholesta-7,24-dien-3-one => 2 NADP+ + 2 5α-cholesta-7,24-dien-3β-ol (EC 1.1.1; RXN-11961)
   no enzyme is linked to this step in the database
18. 5α-cholesta-7,24-dien-3β-ol + 2 ferrocytochrome b5 + dioxygen + 2 H+ => 7-dehydrodesmosterol + 2 ferricytochrome b5 + 2 H2O (EC 1.14.19.20; RXN-11887)
   no enzyme is linked to this step in the database
19. 7-dehydrodesmosterol + NADPH + H+ => desmosterol + NADP+ (EC 1.3.1.21; RXN66-27)
   no enzyme is linked to this step in the database
20. desmosterol + NADPH + H+ => cholesterol + NADP+ (EC 1.3.1.72; RXN66-28)
   no enzyme is linked to this step in the database

Genes (3): SPIPO6G0033500, SPIPO3G0109700, SPIPO10G0001000

Identifier: PWY-6663
Synonyms: cholesterol biosynthesis IV (plants)
Pathway class: Triterpenoid Biosynthesis; Sterol Biosynthesis
Sub-pathways: epoxysqualene biosynthesis
Linked pathways: (2E,6E)-farnesyl diphosphate -> trans, trans-farnesyl diphosphate biosynthesis
Evidence in the reference record: computational

Summary (from the reference record of this pathway):
General Background Sterols are isoprenoid-derived molecules that have essential functions in eukaryotes in general, and in higher plants in particular. In vertebrates cholesterol is by far the major sterol, whereas a mixture of various sterols is present in higher plants: sitosterol (usually predominant), stigmasterol, campesterol, isofucosterol, brassicasterol and cholesterol. Sterols are present in three forms: free sterols (the major form with a free 3β-hydroxyl), steryl esters and steryl glucosides. Free sterols are integral components of the membrane lipid bilayer and thus interact with some molecular species of phosphoglycero(sphingo) lipids. The extent of this interaction plays a functional role in the regulation of membrane fluidity and permeability. Sterols have also been shown to play important roles in embryonic development of vertebrates and the formation of membrane microdomains (rafts), which may constitute signaling centers for multiple pathways [PMID 11278759]. Finally, sterols are precursors of compounds with a high physiological activity such as brassinosteroids, an important class of plant hormones involved in growth and development [PMID 8602526], ecdysteroids in invertebrates [PMID 7791536] and plants, and antheridiol and oogoniols, sexual pheromones of aquatic fungi belonging to the saprolegniale class [PMID 1913877]. In plants: There is evidence that cholesterol is made in small amounts in Arabidopsis [PMID 12215500, 11319028] and pea [PMID 10198111] under normal conditions, though it may be present at higher levels in some members of the Solanaceae family [PMID 15377227, 12692338], such as potato [PMID 12692338]. In Arabidopsis this level rises when upstream enzymatic activities are disrupted [PMID 12215500, 11319028, 15078327, 12100483]. While our knowledge of the major sterol biosynthesis pathway in plants (see plant sterol biosynthesis I) has benefitted greatly from the study of Arabidopsis thaliana and the accumulated intermediates that form when key biosynthetic enzymes are inactivated through mutation, this research has not fully clarified the path of cholesterol biosynthesis in this species. Similar questions remain about the biosynthesis of cholesterol in other plant species. For example, alternative pathways that utilize lanosterol may exist [PMID 19139393]. However, the steps depicted in this pathway involve the same sequence of enzymatic modifications described in plant sterol biosynthesis I and may involve many of the same enzymes.
